Fatty acids biosynthesis in Rhodoluna lacicola MWH-Ta8

Genome GCF_000699505.1 (Actinomycetota); 9 of 15 orthologous groups present.

- FabD, Malonyl CoA-acyl carrier protein transacylase (COG0331; EC 2.3.1.39): RHOLA_RS03235 (WP_038502306.1, 308 aa)
- FabH, 3-oxoacyl-[acyl-carrier-protein] synthase III (COG0332; EC 2.3.1.41;EC 2.3.1.180): RHOLA_RS03230 (WP_038502304.1, 334 aa)
- FabG, 3-oxoacyl-[acyl-carrier-protein] reductase (COG1028; EC 1.1.1.100): RHOLA_RS03980 (WP_038502496.1, 236 aa), RHOLA_RS03985 (WP_038502497.1, 252 aa)
- FabB, 3-oxoacyl-[acyl-carrier-protein] synthase (COG0304; EC 2.3.1.41): RHOLA_RS03220 (WP_038502301.1, 413 aa)
- PaaJ, Acetyl-CoA acetyltransferase (COG0183; EC 2.3.1.9): RHOLA_RS06545 (WP_038503301.1, 396 aa)
- FadB, 3-hydroxyacyl-CoA dehydrogenase (COG1250; EC 1.1.1.35): RHOLA_RS06540 (WP_038503299.1, 705 aa)
- CaiD, Enoyl-CoA hydratase/carnithine racemase (COG1024; EC 4.2.1.17;EC 4.2.1.149): RHOLA_RS06540 (WP_038503299.1, 705 aa), RHOLA_RS06555 (WP_038503307.1, 261 aa)
- CaiA, Acyl-CoA dehydrogenase (COG1960; EC 1.3.99.-): RHOLA_RS06550 (WP_038503304.1, 656 aa), RHOLA_RS07345 (WP_051636332.1, 355 aa)
- AcpP, Acyl carrier protein (COG0236): RHOLA_RS03225 (WP_038502303.1, 81 aa)
Not found in this genome: AccA (COG0825), AccB (COG0511), AccC (COG0439), AccD (COG0777), FabA (COG0764), FabI (COG0623)
